MapMan bin: Protein homeostasis > proteolysis > metallopeptidase activities > carboxypeptidase activities > M28-class carboxypeptidase
Species: Brassica rapa
Database: MapMan bin assignment (PLAZA 5.0)
Identifier: 19.4.5.7.3
Parent bin: Protein homeostasis > proteolysis > metallopeptidase activities > carboxypeptidase activities

Genes assigned to this bin (6):
- BraA10t44073Z
- BraA07t30880Z
- BraA07t31024Z
- BraA09t40221Z
- BraA01t02081Z
- BraA04t16221Z
